Alternate Carbon Metabolism in Mycobacterium malmesburyense WCM 7299
Subsystem of EMBL GEMs Mycobacterium malmesburyense WCM 7299, a genome-scale metabolic model of Mycobacterium malmesburyense WCM 7299. It holds 68 reactions and 72 genes.
The model file names no subsystems; reactions are grouped by the subsystem or pathway that their identifiers have in BiGG, VMH, KEGG or MetaCyc, so a group may be only a fragment of its pathway.

- H2O + 2-Hydroxyhepta-2-4-dienedioate -> 2,4-Dihydroxyhept-2-enedioate in the cytosol. 2hh24dd hydratase, encoded by WP_090340131.1.
- 2,4-Dihydroxyhept-2-enedioate -> Pyruvate + Succinic semialdehyde in the cytosol. 2,4-dihydroxyhept-2-ene-1,7-dioic acid aldolase (EC 4.1.2.52), encoded by WP_090338799.1.
- Methylisocitrate <-> Pyruvate + Succinate in the cytosol. Methylisocitrate lyase (EC 4.1.3.30), encoded by WP_090344547.1.
- Succinyl-CoA + 3-Methylbutanoic acid <-> Succinate + Isovaleryl-CoA in the cytosol. 3-oxoacid CoA-transferase (Succinyl-CoA: 3-methylbutanoate), encoded by WP_090344428.1.
- 4-Methyl-2-oxopentanoate + Coenzyme A + Ferredoxin (oxidized form 4:2) <-> CO2 + H+ + Isovaleryl-CoA + Ferredoxin (reduced form 4:2) in the cytosol. 4-methyl-2-oxopentaoate dehydrogenase (ferredoxin), no gene assigned.
- (S)-3-Methyl-2-oxopentanoate + Coenzyme A + Ferredoxin (oxidized form 4:2) <-> CO2 + H+ + 2-Methylbutanoyl-CoA + Ferredoxin (reduced form 4:2) in the cytosol. 3-methyl-2-oxopentanoate dehydrogenase (ferredoxin), no gene assigned.
- 3-hydroxycinnamic acid + H+ + Nicotinamide adenine dinucleotide - reduced + O2 -> 2,3-dihydroxicinnamic acid + H2O + Nicotinamide adenine dinucleotide in the cytosol. 3-hydroxycinnamate hydroxylase (EC 1.14.13.127), encoded by WP_090340352.1.
- 2,3-dihydroxicinnamic acid + O2 -> H+ + 2-hydroxy-6-ketononatrienedioate in the cytosol. 2,3-dihydroxycinnamate 1,2-dioxygenase (EC 1.13.11.16), encoded by WP_090340455.1.
- H2O + 2-hydroxy-6-ketononatrienedioate -> Fumarate + H+ + 2-Oxopent-4-enoate in the cytosol. 2-hydroxy-6-ketononotrienedioate hydrolase (EC 3.7.1.14), encoded by WP_090340189.1.
- H2O + 2-Oxopent-4-enoate -> 4-Hydroxy-2-oxopentanoate in the cytosol. 2-oxopent-4-enoate hydratase (EC 4.2.1.80), encoded by WP_090340131.1.
- 4-Hydroxy-2-oxopentanoate -> Acetaldehyde + Pyruvate in the cytosol. 4-hydroxy-2-oxopentanoate aldolase (EC 4.1.3.39), encoded by WP_090340128.1.
- Acetaldehyde + H2O + Nicotinamide adenine dinucleotide -> Acetate + 2 H+ + Nicotinamide adenine dinucleotide - reduced in the cytosol. Aldehyde dehydrogenase (acetaldehyde, NAD) (EC 1.2.1.5), encoded by WP_090341187.1 or WP_090345036.1 or WP_090345565.1 or WP_090346403.1 or (WP_090339361.1 and WP_090345785.1).
- Acetaldehyde + H2O + Nicotinamide adenine dinucleotide phosphate -> Acetate + 2 H+ + Nicotinamide adenine dinucleotide phosphate - reduced in the cytosol. Aldehyde dehydrogenase (acetaldehyde, NADP) (EC 1.2.1.5), encoded by WP_090345565.1.
- 3-(3-hydroxy-phenyl)propionate + H+ + Nicotinamide adenine dinucleotide - reduced + O2 -> 3-(2,3-Dihydroxyphenyl)propanoate + H2O + Nicotinamide adenine dinucleotide in the cytosol. 3-(3-hydroxy-phenyl)propionate hydroxylase (EC 1.14.13.127), encoded by WP_090340352.1.
- 3-(2,3-Dihydroxyphenyl)propanoate + O2 -> H+ + 2-Hydroxy-6-oxonona-2,4-diene-1,9-dioate in the cytosol. 2,3-dihydroxypheylpropionate 1,2-dioxygenase (EC 1.13.11.16), encoded by WP_090340455.1.
- H2O + 2-Hydroxy-6-oxonona-2,4-diene-1,9-dioate -> H+ + 2-Oxopent-4-enoate + Succinate in the cytosol. 2-hydroxy-6-ketonona-2,4-dienedioic acid hydrolase (EC 3.7.1.14), encoded by WP_090340189.1.
- 5-Dehydro-D-gluconate + H+ + Nicotinamide adenine dinucleotide phosphate - reduced <-> D-Gluconate + Nicotinamide adenine dinucleotide phosphate in the cytosol. 5-dehydro-D-gluconate reductase (EC 1.1.1.69), encoded by WP_090343011.1 or WP_090343836.1.
- ATP + D-Gluconate -> 6-Phospho-D-gluconate + ADP + H+ in the cytosol. Gluconokinase (EC 2.7.1.12), encoded by WP_090340055.1.
- D-Glyceraldehyde + H+ + Nicotinamide adenine dinucleotide - reduced <-> Glycerol + Nicotinamide adenine dinucleotide in the cytosol. Alcohol dehydrogenase (glycerol) (EC 1.1.1.72), encoded by WP_090339256.1 or WP_090340162.1 or WP_090344512.1.
- ATP + Glycerol -> ADP + Glycerol 3-phosphate + H+ in the cytosol. Glycerol kinase (EC 2.7.1.30), encoded by WP_090342301.1.
- H2O + Nicotinamide adenine dinucleotide + Phenylacetaldehyde <-> 2 H+ + Nicotinamide adenine dinucleotide - reduced + Phenylacetic acid in the cytosol. Aldehyde dehydrogenase (phenylacetaldehyde, NAD) (EC 1.2.1.5), encoded by WP_090345598.1.
- H2O + Nicotinamide adenine dinucleotide phosphate + Propanal -> 2 H+ + Nicotinamide adenine dinucleotide phosphate - reduced + Propionate (n-C3:0) in the cytosol. Aldehyde dehydrogenase (propanal, NADP), encoded by WP_090345565.1.
- Butanal + H2O + Nicotinamide adenine dinucleotide -> Butyrate (n-C4:0) + 2 H+ + Nicotinamide adenine dinucleotide - reduced in the cytosol. Aldehyde dehydrogenase (butanal, NAD), encoded by WP_090341187.1 or WP_090345036.1.
- L-Arginine + H2O -> L-Citrulline + Ammonium in the cytosol. Arginine deiminase (EC 3.5.3.6), encoded by WP_090339587.1 or WP_090343025.1.
- H2O + Cyclic diguanosine monophosphate -> H+ + 5-Phosphoguanylyl(3->5)guanosine in the cytosol. 3,5-cyclic-nucleotide phosphodiesterase, encoded by WP_090339356.1 or WP_090340883.1 or WP_090341894.1 or WP_090343766.1 or WP_090344483.1.
- Formyl-CoA + Oxalate <-> Formate + Oxalyl-CoA in the cytosol. Formyl-CoA Transferase (EC 2.8.3.16), encoded by WP_090338817.1 or WP_090343517.1.
- ATP + D-Fructose 1-phosphate -> ADP + D-Fructose 1,6-bisphosphate + H+ in the cytosol. Fructose-1-phosphate kinase (EC 2.7.1.56), encoded by WP_090343178.1.
- D-Galactarate -> 5-Dehydro-4-deoxy-D-glucarate + H2O in the cytosol. Galactarate dehydratase (EC 4.2.1.42), no gene assigned.
- 5-Dehydro-4-deoxy-D-glucarate -> 2-Hydroxy-3-oxopropanoate + Pyruvate in the cytosol. 5-dehydro-4-deoxyglucarate aldolase (EC 4.1.2.20), encoded by WP_090340634.1.
- Hydroxypyruvate <-> 2-Hydroxy-3-oxopropanoate in the cytosol. Hydroxypyruvate isomerase (EC 5.3.1.22), no gene assigned.
- 2-Hydroxy-3-oxopropanoate + H+ + Nicotinamide adenine dinucleotide - reduced <-> (R)-Glycerate + Nicotinamide adenine dinucleotide in the cytosol. Tartronate semialdehyde reductase (EC 1.1.1.60), encoded by WP_090339229.1 or WP_090344244.1.
- D-Glucuronate <-> D-Fructuronate in the cytosol. Glucuronate isomerase (D-glucuronate) (EC 5.3.1.12), no gene assigned.
- D-Mannonate + Nicotinamide adenine dinucleotide <-> D-Fructuronate + H+ + Nicotinamide adenine dinucleotide - reduced in the cytosol. Mannonate oxidoreductase (EC 1.1.1.57), encoded by WP_090344568.1.
- ATP + D-Fructose -> ADP + D-Fructose 6-phosphate + H+ in the cytosol. Hexokinase (D-fructose:ATP) (EC 2.7.1.4), encoded by WP_090344567.1.
- D-Mannose 6-phosphate <-> D-Fructose 6-phosphate in the cytosol. Mannose-6-phosphate isomerase (EC 5.3.1.8), encoded by WP_090342115.1.
- H+ + Hydroxypyruvate + Nicotinamide adenine dinucleotide - reduced -> (R)-Glycerate + Nicotinamide adenine dinucleotide in the cytosol. Hydroxypyruvate reductase (NADH) (EC 1.1.1.81), encoded by WP_090340638.1.
- Myo-Inositol + Nicotinamide adenine dinucleotide phosphate <-> H+ + Nicotinamide adenine dinucleotide phosphate - reduced + 2-Inosose in the cytosol. Ketoinositol reductase, no gene assigned.
- H2O + L-Lactaldehyde + Nicotinamide adenine dinucleotide -> 2 H+ + L-Lactate + Nicotinamide adenine dinucleotide - reduced in the cytosol. Lactaldehyde dehydrogenase (EC 1.2.1.22), encoded by WP_090339256.1 or WP_090341187.1 or WP_090345036.1 or WP_090345565.1.
- H+ + L-Lactaldehyde + Nicotinamide adenine dinucleotide - reduced <-> (S)-Propane-1,2-diol + Nicotinamide adenine dinucleotide in the cytosol. Lacaldehyde reductase (S-propane-1,2-diol forming) (EC 1.1.1.77), no gene assigned.
- D-Malate + Nicotinamide adenine dinucleotide -> CO2 + Nicotinamide adenine dinucleotide - reduced + Pyruvate in the cytosol. Malate decarboxylating oxidoreductase (decarboxylating) (EC 1.1.1.83), encoded by WP_090343743.1.
- H2O + Oxaloacetate + Propanoyl-CoA -> 2-Methylcitrate + Coenzyme A + H+ in the cytosol. 2-methylcitrate synthase (EC 2.3.3.5), no gene assigned.
- Succinyl-CoA -> (R)-Methylmalonyl-CoA in the cytosol. Methylmalonyl-CoA mutase (EC 5.4.99.2), encoded by (WP_090340329.1 and WP_090340330.1) or (WP_090341774.1 and WP_090341945.1).
- (R)-Methylmalonyl-CoA <-> (S)-Methylmalonyl-CoA in the cytosol. Methylmalonyl-CoA epimerase (EC 5.1.99.1), encoded by WP_090340256.1 or WP_090342678.1.
- D-Mannonate -> 2-Dehydro-3-deoxy-D-gluconate + H2O in the cytosol. D-mannonate hydrolyase (EC 4.2.1.8), no gene assigned.
- 2-Phosphoglycolate + H2O -> Glycolate + Phosphate in the cytosol. Phosphoglycolate phosphatase (EC 3.1.3.18), encoded by WP_090341467.1 or WP_090342067.1.
- Glycolate + Ubiquinone-8 -> Glyoxylate + Ubiquinol-8 in the cytosol. Glycolate oxidase, encoded by WP_090345162.1.
- Glycolate + Menaquinone 8 -> Glyoxylate + Menaquinol 8 in the cytosol. Glycolate oxidase, encoded by WP_090345162.1.
- 2-Demethylmenaquinone 8 + Glycolate -> 2-Demethylmenaquinol 8 + Glyoxylate in the cytosol. Glycolate oxidase, encoded by WP_090345162.1.
- D-Mannose 1-phosphate <-> D-Mannose 6-phosphate in the cytosol. Phosphomannomutase (EC 5.4.2.8), encoded by WP_090342118.1 or WP_090345835.1 or WP_090345972.1.
- H2O + D-Mannose 6-phosphate -> D-Mannose + Phosphate in the cytosol. Mannose 6-phosphate phosphatase, encoded by WP_090342757.1.
- ATP + D-Mannose -> ADP + H+ + D-Mannose 6-phosphate in the cytosol. Hexokinase (D-mannose:ATP) (EC 2.7.1.7), no gene assigned.
- 2-Deoxy-D-ribose 1-phosphate <-> 2-Deoxy-D-ribose 5-phosphate in the cytosol. Phosphopentomutase 2 (deoxyribose) (EC 5.4.2.7), no gene assigned.
- 2-Deoxy-D-ribose 5-phosphate -> Acetaldehyde + Glyceraldehyde 3-phosphate in the cytosol. Deoxyribose-phosphate aldolase (EC 4.1.2.4), encoded by WP_090343508.1.
- ATP + D-Ribose -> ADP + H+ + Alpha-D-Ribose 5-phosphate in the cytosol. Ribokinase (EC 2.7.1.15), encoded by WP_090346463.1.
- 2-Oxoglutarate + O2 + Taurine -> Aminoacetaldehyde + CO2 + H+ + Sulfite + Succinate in the cytosol. Taurine dioxygenase (EC 1.14.11.17), encoded by WP_090340028.1 or WP_090344120.1.
- D-Glucose 6-phosphate + UDPglucose -> H+ + Alpha,alpha'-Trehalose 6-phosphate + UDP in the cytosol. Alpha,alpha-trehalose-phosphate synthase (UDP-forming) (EC 2.4.1.15), encoded by WP_090342581.1.
- H2O + Alpha,alpha'-Trehalose 6-phosphate -> Phosphate + Trehalose in the cytosol. Trehalose-phosphatase (EC 3.1.3.12), encoded by WP_090340196.1.
- Trehalose <-> Maltose in the cytosol. Maltose trehalose isomerase (EC 5.4.99.16), encoded by WP_090340475.1 or WP_090340477.1.
- Maltose + Maltotriose -> D-Glucose + Maltotetraose in the cytosol. Amylomaltase (maltotriose) (EC 2.4.1.25), encoded by WP_090342402.1.
- Maltose + Maltotetraose -> D-Glucose + Maltopentaose in the cytosol. Amylomaltase (maltotetraose) (EC 2.4.1.25), encoded by WP_090342402.1.
- Maltose + Maltopentaose -> D-Glucose + Maltohexaose in the cytosol. Amylomaltase (maltopentaose) (EC 2.4.1.25), encoded by WP_090342402.1.
- Maltose + Maltohexaose -> D-Glucose + Maltoheptaose in the cytosol. Amylomaltase (maltohexaose) (EC 2.4.1.25), encoded by WP_090342402.1.
- Maltopentaose + Phosphate <-> D-Glucose 1-phosphate + Maltotetraose in the cytosol. Maltodextrin phosphorylase (maltopentaose) (EC 2.4.1.1), no gene assigned.
- H2O + Maltotetraose -> D-Glucose + Maltotriose in the cytosol. Maltodextrin glucosidase (maltotetraose), encoded by WP_090341991.1.
- H2O + Maltotriose -> D-Glucose + Maltose in the cytosol. Maltodextrin glucosidase (maltotriose) (EC 3.2.1.20), encoded by WP_090341991.1.
- UDPglucose <-> UDPgalactose in the cytosol. UDPglucose 4-epimerase (EC 5.1.3.2), encoded by WP_090338668.1 or WP_090339002.1 or WP_090340378.1 or WP_090341363.1 or WP_090342559.1 or WP_090346072.1 or WP_090346302.1 or WP_090346508.1.
- D-Xylose <-> D-Xylulose in the cytosol. Xylose isomerase (EC 5.3.1.5), no gene assigned.
- ATP + D-Xylulose -> ADP + H+ + D-Xylulose 5-phosphate in the cytosol. Xylulokinase (EC 2.7.1.17), encoded by WP_090340115.1.